# Amino acid metabolism > biosynthesis > glutamate family > glutamate-derived amino acids > arginine > argininosuccinate synthetase

Organism: Saccharum spontaneum
Source: MapMan bin assignment (PLAZA 5.0)

Genes assigned to this bin (3):
- Sspon.07G0037760-1P
- Sspon.07G0037760-1D
- Sspon.07G0037760-2P

Identifier: 4.1.1.1.2.3
Parent bin: Amino acid metabolism > biosynthesis > glutamate family > glutamate-derived amino acids > arginine
